Amino acids and related molecules in Marinobacter lipolyticus SM19
Subsystem of EMBL GEMs Marinobacter lipolyticus SM19, a genome-scale metabolic model of Marinobacter lipolyticus SM19. It holds 5 reactions and 3 genes.
The model file names no subsystems; reactions are grouped by the subsystem or pathway that their identifiers have in BiGG, VMH, KEGG or MetaCyc, so a group may be only a fragment of its pathway.

1. Dihydroxy acid dehydratase  2 3 dihydroxy 3 methylpentanoate
   (R)-2,3-Dihydroxy-3-methylpentanoate -> H2O + R 2 Oxo 3 methylpentanoate  (cytosol)

2. Isoleucine dehydrogenase, EC 1.4.1.20, 1.4.1.9
   H2O + L-Isoleucine + NAD+ <-> H+ + NADH + Ammonium + R 2 Oxo 3 methylpentanoate  (cytosol)
   Genes: WP_012136467.1

3. Histidinol phosphate transaminase, EC 2.6.1.9
   L-Glutamate + 3-(Imidazol-4-yl)-2-oxopropyl phosphate -> 2-Oxoglutarate + H+ + L-Histidinol phosphate  (cytosol)
   Genes: WP_012139429.1

4. L methionine S oxide reductase  trdrd, EC 1.8.4.13, 1.8.4.14
   Reduced thioredoxin + L Methionine S oxide -> H2O + L-Methionine + Oxidized thioredoxin  (cytosol)
   Genes: WP_012138396.1

5. L methionine S oxide reductase  H2O2
   Hydrogen peroxide + L-Methionine -> H2O + L Methionine S oxide  (cytosol)
   Genes: WP_012138396.1

Genes: WP_012139429.1, WP_012136467.1, WP_012138396.1